L-isoleucine biosynthesis in Methylobacterium radiodurans

Class: Amino-acid biosynthesis. Proteins placed by automatic annotation (unreviewed entries).

Sub-pathway: 2-oxobutanoate from L-threonine
Step 1 of 1: threonine ammonia-lyase (EC 4.3.1.19). Genes: ilvA (DK427_21655, A0A2U8VXM7)
  L-threonine = 2-oxobutanoate + NH4(+) [RHEA:22108]

Sub-pathway: L-isoleucine from 2-oxobutanoate
Step 1 of 4: acetolactate synthase (EC 2.2.1.6). Genes: DK427_21440 (A0A2U8VVX0), DK427_21430 (A0A2U8VW26)
  2 pyruvate + H(+) = (2S)-2-acetolactate + CO2 [RHEA:25249]
Step 2 of 4: ketol-acid reductoisomerase (NADP(+)) (EC 1.1.1.86); ketol-acid reductoisomerase [NAD(P)(+)] (EC 1.1.1.383). Genes: ilvC (DK427_21405, A0A2U8VVV6)
  (2R)-2,3-dihydroxy-3-methylbutanoate + NADP(+) = (2S)-2-acetolactate + NADPH + H(+) [RHEA:22068]
  (2R,3R)-2,3-dihydroxy-3-methylpentanoate + NADP(+) = (S)-2-ethyl-2-hydroxy-3-oxobutanoate + NADPH + H(+) [RHEA:13493]
Step 3 of 4: dihydroxy-acid dehydratase (EC 4.2.1.9). Genes: ilvD (DK427_16090, A0A2U8VUZ1)
  (2R)-2,3-dihydroxy-3-methylbutanoate = 3-methyl-2-oxobutanoate + H2O [RHEA:24809]
  (2R,3R)-2,3-dihydroxy-3-methylpentanoate = (S)-3-methyl-2-oxopentanoate + H2O [RHEA:27694]
Step 3 of 4: dihydroxy-acid dehydratase (EC 4.2.1.9). Genes: ilvD (DK427_16275, A0A2U8VVE1)
  (2R,3R)-2,3-dihydroxy-3-methylpentanoate = (S)-3-methyl-2-oxopentanoate + H2O [RHEA:27694]
  (2R)-2,3-dihydroxy-3-methylbutanoate = 3-methyl-2-oxobutanoate + H2O [RHEA:24809]
Step 4 of 4: branched-chain-amino-acid transaminase (EC 2.6.1.42). Genes: ilvE (DK427_03285, A0A2U8VMQ1)
  L-leucine + 2-oxoglutarate = 4-methyl-2-oxopentanoate + L-glutamate [RHEA:18321]
  L-isoleucine + 2-oxoglutarate = (S)-3-methyl-2-oxopentanoate + L-glutamate [RHEA:24801]
  L-valine + 2-oxoglutarate = 3-methyl-2-oxobutanoate + L-glutamate [RHEA:24813]
